Transport, periplasmatic in Bacteroides plebeius M12 DSM 17135 (part 1 of 5)
Subsystem of AGORA2 Bacteroides plebeius M12 DSM 17135, a genome-scale metabolic model of Bacteroides plebeius M12 DSM 17135, version 2.01. It holds 843 reactions.

reaction | equation | compartment | EC | gene rule | PMID
(S)-propane-1,2-diol diffusion extracellular to periplasm | (S)-propane-1,2-diol [extracellular space] ⇌ (S)-propane-1,2-diol [periplasm] | several | - | - | -
S-Propane-1,2-diol facilitated transport, periplasmatic | (S)-propane-1,2-diol [periplasm] ⇌ (S)-propane-1,2-diol [cytosol] | several | - | - | -
1-hydroxy S-ibuprofen-glucuronide diffusion extracellular to periplasm | 1-hydroxy S-ibuprofen-glucuronide [extracellular space] ⇌ 1-hydroxy S-ibuprofen-glucuronide [periplasm] | several | - | - | -
Glucuronate transport in via proton symport (in),1-hydroxy S-ibuprofen-glucuronide, periplasmatic | 1-hydroxy S-ibuprofen-glucuronide [periplasm] + H+ [periplasm] → 1-hydroxy S-ibuprofen-glucuronide [cytosol] + H+ [cytosol] | several | - | - | -
beta-glucuronidase reaction product export,1-hydroxy S-ibuprofen, periplasmatic | 1-hydroxy S-ibuprofen [cytosol] → 1-hydroxy S-ibuprofen [periplasm] | several | - | - | -
1-hydroxy S-ibuprofen diffusion extracellular to periplasm | 1-hydroxy S-ibuprofen [extracellular space] ⇌ 1-hydroxy S-ibuprofen [periplasm] | several | - | - | -
1-OH-midazolam-glucuronide diffusion extracellular to periplasm | 1-OH-midazolam-glucuronide [extracellular space] ⇌ 1-OH-midazolam-glucuronide [periplasm] | several | - | - | -
Glucuronate transport in via proton symport 1-OH-midazolam-glucuronide, periplasmatic | 1-OH-midazolam-glucuronide [periplasm] + H+ [periplasm] → 1-OH-midazolam-glucuronide [cytosol] + H+ [cytosol] | several | - | - | -
beta-glucuronidase reaction product export 1-OH-midazolam, periplasmatic | 1-OH-midazolam [cytosol] → 1-OH-midazolam [periplasm] | several | - | - | -
1-OH-midazolam diffusion extracellular to periplasm | 1-OH-midazolam [extracellular space] ⇌ 1-OH-midazolam [periplasm] | several | - | - | -
2-hydroxy-atorvastatin-acyl-glucuronide diffusion extracellular to periplasm | 2-hydroxy-atorvastatin-acyl-glucuronide [extracellular space] ⇌ 2-hydroxy-atorvastatin-acyl-glucuronide [periplasm] | several | - | - | -
Glucuronate transport in via proton symport 2-hydroxy-atorvastatin-acyl-glucuronide, periplasmatic | 2-hydroxy-atorvastatin-acyl-glucuronide [periplasm] + H+ [periplasm] → 2-hydroxy-atorvastatin-acyl-glucuronide [cytosol] + H+ [cytosol] | several | - | - | -
beta-glucuronidase reaction product export 2-hydroxy-atorvastatin-acid / ortho-hydroxy-atorvastatin acid, periplasmatic | 2-hydroxy-atorvastatin-acid / ortho-hydroxy-atorvastatin acid [cytosol] → 2-hydroxy-atorvastatin-acid / ortho-hydroxy-atorvastatin acid [periplasm] | several | - | - | -
2-hydroxy-atorvastatin-acid / ortho-hydroxy-atorvastatin acid diffusion extracellular to periplasm | 2-hydroxy-atorvastatin-acid / ortho-hydroxy-atorvastatin acid [extracellular space] ⇌ 2-hydroxy-atorvastatin-acid / ortho-hydroxy-atorvastatin acid [periplasm] | several | - | - | -
2-hydroxy-atorvastatin-lactone-glucuronide diffusion extracellular to periplasm | 2-hydroxy-atorvastatin-lactone-glucuronide [extracellular space] ⇌ 2-hydroxy-atorvastatin-lactone-glucuronide [periplasm] | several | - | - | -
Glucuronate transport in via proton symport 2-hydroxy-atorvastatin-lactone-glucuronide, periplasmatic | 2-hydroxy-atorvastatin-lactone-glucuronide [periplasm] + H+ [periplasm] → 2-hydroxy-atorvastatin-lactone-glucuronide [cytosol] + H+ [cytosol] | several | - | - | -
beta-glucuronidase reaction product export 2-hydroxy-atorvastatin-lactone / ortho-hydroxy-atorvastatin lactone, periplasmatic | 2-hydroxy-atorvastatin-lactone / ortho-hydroxy-atorvastatin lactone [cytosol] → 2-hydroxy-atorvastatin-lactone / ortho-hydroxy-atorvastatin lactone [periplasm] | several | - | - | -
2-hydroxy-atorvastatin-lactone / ortho-hydroxy-atorvastatin lactone diffusion extracellular to periplasm | 2-hydroxy-atorvastatin-lactone / ortho-hydroxy-atorvastatin lactone [extracellular space] ⇌ 2-hydroxy-atorvastatin-lactone / ortho-hydroxy-atorvastatin lactone [periplasm] | several | - | - | -
2-hydroxy S-ibuprofen-glucuronide diffusion extracellular to periplasm | 2-hydroxy S-ibuprofen-glucuronide [extracellular space] ⇌ 2-hydroxy S-ibuprofen-glucuronide [periplasm] | several | - | - | -
Glucuronate transport in via proton symport (in),2-hydroxy S-ibuprofen-glucuronide, periplasmatic | 2-hydroxy S-ibuprofen-glucuronide [periplasm] + H+ [periplasm] → 2-hydroxy S-ibuprofen-glucuronide [cytosol] + H+ [cytosol] | several | - | - | -
beta-glucuronidase reaction product export,2-hydroxy-S-ibuprofen, periplasmatic | 2-hydroxy-S-ibuprofen [cytosol] → 2-hydroxy-S-ibuprofen [periplasm] | several | - | - | -
2-hydroxy-S-ibuprofen diffusion extracellular to periplasm | 2-hydroxy-S-ibuprofen [extracellular space] ⇌ 2-hydroxy-S-ibuprofen [periplasm] | several | - | - | -
2-Hydroxy Carbamazepine Glucuronide diffusion extracellular to periplasm | 2-Hydroxy Carbamazepine Glucuronide [extracellular space] ⇌ 2-Hydroxy Carbamazepine Glucuronide [periplasm] | several | - | - | -
Glucuronate transport in via proton symport 2-Hydroxy Carbamazepine Glucuronide, periplasmatic | 2-Hydroxy Carbamazepine Glucuronide [periplasm] + H+ [periplasm] → 2-Hydroxy Carbamazepine Glucuronide [cytosol] + H+ [cytosol] | several | - | - | -
beta-glucuronidase reaction product export 2-Hydroxycarbamazepine, periplasmatic | 2-Hydroxycarbamazepine [cytosol] → 2-Hydroxycarbamazepine [periplasm] | several | - | - | -
2-Hydroxycarbamazepine diffusion extracellular to periplasm | 2-Hydroxycarbamazepine [extracellular space] ⇌ 2-Hydroxycarbamazepine [periplasm] | several | - | - | -
2-Hydroxymetronidazole Glucuronide diffusion extracellular to periplasm | 2-Hydroxymetronidazole Glucuronide [extracellular space] ⇌ 2-Hydroxymetronidazole Glucuronide [periplasm] | several | - | - | -
Glucuronate transport in via proton symport 2-Hydroxymetronidazole Glucuronide, periplasmatic | 2-Hydroxymetronidazole Glucuronide [periplasm] + H+ [periplasm] → 2-Hydroxymetronidazole Glucuronide [cytosol] + H+ [cytosol] | several | - | - | -
beta-glucuronidase reaction product export 2-Hydroxymetronidazole, periplasmatic | 2-Hydroxymetronidazole [cytosol] → 2-Hydroxymetronidazole [periplasm] | several | - | - | -
2-Hydroxymetronidazole diffusion extracellular to periplasm | 2-Hydroxymetronidazole [extracellular space] ⇌ 2-Hydroxymetronidazole [periplasm] | several | - | - | -
3-hydroxy S-ibuprofen-glucuronide diffusion extracellular to periplasm | 3-hydroxy S-ibuprofen-glucuronide [extracellular space] ⇌ 3-hydroxy S-ibuprofen-glucuronide [periplasm] | several | - | - | -
Glucuronate transport in via proton symport (in),3-hydroxy S-ibuprofen-glucuronide, periplasmatic | 3-hydroxy S-ibuprofen-glucuronide [periplasm] + H+ [periplasm] → 3-hydroxy S-ibuprofen-glucuronide [cytosol] + H+ [cytosol] | several | - | - | -
beta-glucuronidase reaction product export,3-hydroxy S-ibuprofen, periplasmatic | 3-hydroxy S-ibuprofen [cytosol] → 3-hydroxy S-ibuprofen [periplasm] | several | - | - | -
3-hydroxy S-ibuprofen diffusion extracellular to periplasm | 3-hydroxy S-ibuprofen [extracellular space] ⇌ 3-hydroxy S-ibuprofen [periplasm] | several | - | - | -
beta-glucuronidase reaction product export 3-methoxy-acetaminophen, periplasmatic | 3-methoxy-acetaminophen [cytosol] → 3-methoxy-acetaminophen [periplasm] | several | - | - | -
3-methoxy-acetaminophen diffusion extracellular to periplasm | 3-methoxy-acetaminophen [extracellular space] ⇌ 3-methoxy-acetaminophen [periplasm] | several | - | - | -
3-Hydroxy Carbamazepine Glucuronide diffusion extracellular to periplasm | 3-Hydroxy Carbamazepine Glucuronide [extracellular space] ⇌ 3-Hydroxy Carbamazepine Glucuronide [periplasm] | several | - | - | -
Glucuronate transport in via proton symport 3-Hydroxy Carbamazepine Glucuronide, periplasmatic | 3-Hydroxy Carbamazepine Glucuronide [periplasm] + H+ [periplasm] → 3-Hydroxy Carbamazepine Glucuronide [cytosol] + H+ [cytosol] | several | - | - | -
beta-glucuronidase reaction product export 3-Hydroxycarbamazepine, periplasmatic | 3-Hydroxycarbamazepine [cytosol] → 3-Hydroxycarbamazepine [periplasm] | several | - | - | -
3-Hydroxycarbamazepine diffusion extracellular to periplasm | 3-Hydroxycarbamazepine [extracellular space] ⇌ 3-Hydroxycarbamazepine [periplasm] | several | - | - | -
3-Hydroxydesloratadine Glucuronide diffusion extracellular to periplasm | 3-Hydroxydesloratadine Glucuronide [extracellular space] ⇌ 3-Hydroxydesloratadine Glucuronide [periplasm] | several | - | - | -
Glucuronate transport in via proton symport 3-Hydroxydesloratadine Glucuronide, periplasmatic | 3-Hydroxydesloratadine Glucuronide [periplasm] + H+ [periplasm] → 3-Hydroxydesloratadine Glucuronide [cytosol] + H+ [cytosol] | several | - | - | -
beta-glucuronidase reaction product export 3-Hydroxydesloratadine, periplasmatic | 3-Hydroxydesloratadine [cytosol] → 3-Hydroxydesloratadine [periplasm] | several | - | - | -
3-Hydroxydesloratadine diffusion extracellular to periplasm | 3-Hydroxydesloratadine [extracellular space] ⇌ 3-Hydroxydesloratadine [periplasm] | several | - | - | -
3-Hydroxy N-Desethylamiodarone Glucuronide (3-Hydroxy_MDEA_Glc) (M15) diffusion extracellular to periplasm | 3-Hydroxy N-Desethylamiodarone Glucuronide (3-Hydroxy_MDEA_Glc) (M15) [extracellular space] ⇌ 3-Hydroxy N-Desethylamiodarone Glucuronide (3-Hydroxy_MDEA_Glc) (M15) [periplasm] | several | - | - | -
Glucuronate transport in via proton symport 3-Hydroxy N-Desethylamiodarone Glucuronide (3-Hydroxy_MDEA_Glc) (M15), periplasmatic | 3-Hydroxy N-Desethylamiodarone Glucuronide (3-Hydroxy_MDEA_Glc) (M15) [periplasm] + H+ [periplasm] → 3-Hydroxy N-Desethylamiodarone Glucuronide (3-Hydroxy_MDEA_Glc) (M15) [cytosol] + H+ [cytosol] | several | - | - | -
beta-glucuronidase reaction product export 3-Hydroxy N-Desethylamiodarone (3-Hydroxy_MDEA) (M8), periplasmatic | 3-Hydroxy N-Desethylamiodarone (3-Hydroxy_MDEA) (M8) [cytosol] → 3-Hydroxy N-Desethylamiodarone (3-Hydroxy_MDEA) (M8) [periplasm] | several | - | - | -
3-Hydroxy N-Desethylamiodarone (3-Hydroxy_MDEA) (M8) diffusion extracellular to periplasm | 3-Hydroxy N-Desethylamiodarone (3-Hydroxy_MDEA) (M8) [extracellular space] ⇌ 3-Hydroxy N-Desethylamiodarone (3-Hydroxy_MDEA) (M8) [periplasm] | several | - | - | -
3-Hydroxymorphinan O-Glucuronide diffusion extracellular to periplasm | 3-Hydroxymorphinan O-Glucuronide [extracellular space] ⇌ 3-Hydroxymorphinan O-Glucuronide [periplasm] | several | - | - | -
Glucuronate transport in via proton symport 3-Hydroxymorphinan O-Glucuronide, periplasmatic | 3-Hydroxymorphinan O-Glucuronide [periplasm] + H+ [periplasm] → 3-Hydroxymorphinan O-Glucuronide [cytosol] + H+ [cytosol] | several | - | - | -
beta-glucuronidase reaction product export 3-Hydroxymorphinan, periplasmatic | 3-Hydroxymorphinan [cytosol] → 3-Hydroxymorphinan [periplasm] | several | - | - | -
3-Hydroxymorphinan diffusion extracellular to periplasm | 3-Hydroxymorphinan [extracellular space] ⇌ 3-Hydroxymorphinan [periplasm] | several | - | - | -
4-Dehydroxytempol 1-O-Glucuronide diffusion extracellular to periplasm | 4-Dehydroxytempol 1-O-Glucuronide [extracellular space] ⇌ 4-Dehydroxytempol 1-O-Glucuronide [periplasm] | several | - | - | -
Glucuronate transport in via proton symport 4-Dehydroxytempol 1-O-Glucuronide, periplasmatic | 4-Dehydroxytempol 1-O-Glucuronide [periplasm] + H+ [periplasm] → 4-Dehydroxytempol 1-O-Glucuronide [cytosol] + H+ [cytosol] | several | - | - | -
beta-glucuronidase reaction product export 4-Dehydroxytempol, periplasmatic | 4-Dehydroxytempol [cytosol] → 4-Dehydroxytempol [periplasm] | several | - | - | -
4-Dehydroxytempol diffusion extracellular to periplasm | 4-Dehydroxytempol [extracellular space] ⇌ 4-Dehydroxytempol [periplasm] | several | - | - | -
4-OH-midazolam-glucuronide diffusion extracellular to periplasm | 4-OH-midazolam-glucuronide [extracellular space] ⇌ 4-OH-midazolam-glucuronide [periplasm] | several | - | - | -
Glucuronate transport in via proton symport 4-OH-midazolam-glucuronide, periplasmatic | 4-OH-midazolam-glucuronide [periplasm] + H+ [periplasm] → 4-OH-midazolam-glucuronide [cytosol] + H+ [cytosol] | several | - | - | -
beta-glucuronidase reaction product export 4-OH-midazolam, periplasmatic | 4-OH-midazolam [cytosol] → 4-OH-midazolam [periplasm] | several | - | - | -
4-OH-midazolam diffusion extracellular to periplasm | 4-OH-midazolam [extracellular space] ⇌ 4-OH-midazolam [periplasm] | several | - | - | -
4-Hydroxydiclofenac Glucuronide diffusion extracellular to periplasm | 4-Hydroxydiclofenac Glucuronide [extracellular space] ⇌ 4-Hydroxydiclofenac Glucuronide [periplasm] | several | - | - | -
Glucuronate transport in via proton symport 4-Hydroxydiclofenac Glucuronide, periplasmatic | 4-Hydroxydiclofenac Glucuronide [periplasm] + H+ [periplasm] → 4-Hydroxydiclofenac Glucuronide [cytosol] + H+ [cytosol] | several | - | - | -
beta-glucuronidase reaction product export 4-Hydroxydiclofenac, periplasmatic | 4-Hydroxydiclofenac [cytosol] → 4-Hydroxydiclofenac [periplasm] | several | - | - | -
4-Hydroxydiclofenac diffusion extracellular to periplasm | 4-Hydroxydiclofenac [extracellular space] ⇌ 4-Hydroxydiclofenac [periplasm] | several | - | - | -
4-Hydroxybenzyl Ketoprofen Glucuronide diffusion extracellular to periplasm | 4-Hydroxybenzyl Ketoprofen Glucuronide [extracellular space] ⇌ 4-Hydroxybenzyl Ketoprofen Glucuronide [periplasm] | several | - | - | -
Glucuronate transport in via proton symport 4-Hydroxybenzyl Ketoprofen Glucuronide, periplasmatic | 4-Hydroxybenzyl Ketoprofen Glucuronide [periplasm] + H+ [periplasm] → 4-Hydroxybenzyl Ketoprofen Glucuronide [cytosol] + H+ [cytosol] | several | - | - | -
beta-glucuronidase reaction product export 4-Hydroxybenzyl Ketoprofen, periplasmatic | 4-Hydroxybenzyl Ketoprofen [cytosol] → 4-Hydroxybenzyl Ketoprofen [periplasm] | several | - | - | -
4-Hydroxybenzyl Ketoprofen diffusion extracellular to periplasm | 4-Hydroxybenzyl Ketoprofen [extracellular space] ⇌ 4-Hydroxybenzyl Ketoprofen [periplasm] | several | - | - | -
4-Hydroxy Levamisole Glucuronide diffusion extracellular to periplasm | 4-Hydroxy Levamisole Glucuronide [extracellular space] ⇌ 4-Hydroxy Levamisole Glucuronide [periplasm] | several | - | - | -
Glucuronate transport in via proton symport 4-Hydroxy Levamisole Glucuronide, periplasmatic | 4-Hydroxy Levamisole Glucuronide [periplasm] + H+ [periplasm] → 4-Hydroxy Levamisole Glucuronide [cytosol] + H+ [cytosol] | several | - | - | -
beta-glucuronidase reaction product export 4-Hydroxy Levamisole (M1), periplasmatic | 4-Hydroxy Levamisole (M1) [cytosol] → 4-Hydroxy Levamisole (M1) [periplasm] | several | - | - | -
4-Hydroxy Levamisole (M1) diffusion extracellular to periplasm | 4-Hydroxy Levamisole (M1) [extracellular space] ⇌ 4-Hydroxy Levamisole (M1) [periplasm] | several | - | - | -
4-Hydroxymethamphetamine Glucuronide diffusion extracellular to periplasm | 4-Hydroxymethamphetamine Glucuronide [extracellular space] ⇌ 4-Hydroxymethamphetamine Glucuronide [periplasm] | several | - | - | -
Glucuronate transport in via proton symport 4-Hydroxymethamphetamine Glucuronide, periplasmatic | 4-Hydroxymethamphetamine Glucuronide [periplasm] + H+ [periplasm] → 4-Hydroxymethamphetamine Glucuronide [cytosol] + H+ [cytosol] | several | - | - | -
beta-glucuronidase reaction product export 4-Hydroxymethamphetamine, periplasmatic | 4-Hydroxymethamphetamine [cytosol] → 4-Hydroxymethamphetamine [periplasm] | several | - | - | -
4-Hydroxymethamphetamine diffusion extracellular to periplasm | 4-Hydroxymethamphetamine [extracellular space] ⇌ 4-Hydroxymethamphetamine [periplasm] | several | - | - | -
4-Hydroxypropranolol Glucuronide diffusion extracellular to periplasm | 4-Hydroxypropranolol Glucuronide [extracellular space] ⇌ 4-Hydroxypropranolol Glucuronide [periplasm] | several | - | - | -
Glucuronate transport in via proton symport 4-Hydroxypropranolol Glucuronide, periplasmatic | 4-Hydroxypropranolol Glucuronide [periplasm] + H+ [periplasm] → 4-Hydroxypropranolol Glucuronide [cytosol] + H+ [cytosol] | several | - | - | -
beta-glucuronidase reaction product export 4-Hydroxypropanolol, periplasmatic | 4-Hydroxypropanolol [cytosol] → 4-Hydroxypropanolol [periplasm] | several | - | - | -
4-Hydroxypropanolol diffusion extracellular to periplasm | 4-Hydroxypropanolol [extracellular space] ⇌ 4-Hydroxypropanolol [periplasm] | several | - | - | -
4-Hydroxy Triazolam Glucuronide diffusion extracellular to periplasm | 4-Hydroxy Triazolam Glucuronide [extracellular space] ⇌ 4-Hydroxy Triazolam Glucuronide [periplasm] | several | - | - | -
Glucuronate transport in via proton symport 4-Hydroxy Triazolam Glucuronide, periplasmatic | 4-Hydroxy Triazolam Glucuronide [periplasm] + H+ [periplasm] → 4-Hydroxy Triazolam Glucuronide [cytosol] + H+ [cytosol] | several | - | - | -
beta-glucuronidase reaction product export 4-Hydroxytriazolam, periplasmatic | 4-Hydroxytriazolam [cytosol] → 4-Hydroxytriazolam [periplasm] | several | - | - | -
4-Hydroxytriazolam diffusion extracellular to periplasm | 4-Hydroxytriazolam [extracellular space] ⇌ 4-Hydroxytriazolam [periplasm] | several | - | - | -
4-Hydroxyvoriconazole Glucuronide diffusion extracellular to periplasm | 4-Hydroxyvoriconazole Glucuronide [extracellular space] ⇌ 4-Hydroxyvoriconazole Glucuronide [periplasm] | several | - | - | -
Glucuronate transport in via proton symport 4-Hydroxyvoriconazole Glucuronide, periplasmatic | 4-Hydroxyvoriconazole Glucuronide [periplasm] + H+ [periplasm] → 4-Hydroxyvoriconazole Glucuronide [cytosol] + H+ [cytosol] | several | - | - | -
beta-glucuronidase reaction product export 4-Hydroxyvoriconazole, periplasmatic | 4-Hydroxyvoriconazole [cytosol] → 4-Hydroxyvoriconazole [periplasm] | several | - | - | -
4-Hydroxyvoriconazole diffusion extracellular to periplasm | 4-Hydroxyvoriconazole [extracellular space] ⇌ 4-Hydroxyvoriconazole [periplasm] | several | - | - | -
5-hydroxy-fluvastatin-glucuronide diffusion extracellular to periplasm | 5-hydroxy-fluvastatin-glucuronide [extracellular space] ⇌ 5-hydroxy-fluvastatin-glucuronide [periplasm] | several | - | - | -
Glucuronate transport in via proton symport 5-hydroxy-fluvastatin-glucuronide, periplasmatic | 5-hydroxy-fluvastatin-glucuronide [periplasm] + H+ [periplasm] → 5-hydroxy-fluvastatin-glucuronide [cytosol] + H+ [cytosol] | several | - | - | -
beta-glucuronidase reaction product export 5-hydroxy-fluvastatin, periplasmatic | 5-hydroxy-fluvastatin [cytosol] → 5-hydroxy-fluvastatin [periplasm] | several | - | - | -
5-hydroxy-fluvastatin diffusion extracellular to periplasm | 5-hydroxy-fluvastatin [extracellular space] ⇌ 5-hydroxy-fluvastatin [periplasm] | several | - | - | -
5-Hydroxy-Sulfapyridine-O-Glucuronide diffusion extracellular to periplasm | 5-Hydroxy-Sulfapyridine-O-Glucuronide [extracellular space] ⇌ 5-Hydroxy-Sulfapyridine-O-Glucuronide [periplasm] | several | - | - | -
Glucuronate transport in via proton symport 5-Hydroxy-Sulfapyridine-O-Glucuronide, periplasmatic | 5-Hydroxy-Sulfapyridine-O-Glucuronide [periplasm] + H+ [periplasm] → 5-Hydroxy-Sulfapyridine-O-Glucuronide [cytosol] + H+ [cytosol] | several | - | - | -
beta-glucuronidase reaction product export 5-Hydroxy-Sulfapyridine, periplasmatic | 5-Hydroxy-Sulfapyridine [cytosol] → 5-Hydroxy-Sulfapyridine [periplasm] | several | - | - | -
5-Hydroxy-Sulfapyridine diffusion extracellular to periplasm | 5-Hydroxy-Sulfapyridine [extracellular space] ⇌ 5-Hydroxy-Sulfapyridine [periplasm] | several | - | - | -
6-beta-OH-gliclazide-glucuronide diffusion extracellular to periplasm | 6-beta-OH-gliclazide-glucuronide [extracellular space] ⇌ 6-beta-OH-gliclazide-glucuronide [periplasm] | several | - | - | -
Glucuronate transport in via proton symport 6-beta-OH-gliclazide-glucuronide, periplasmatic | 6-beta-OH-gliclazide-glucuronide [periplasm] + H+ [periplasm] → 6-beta-OH-gliclazide-glucuronide [cytosol] + H+ [cytosol] | several | - | - | -
beta-glucuronidase reaction product export 6-beta-OH-gliclazide, periplasmatic | 6-beta-OH-gliclazide [cytosol] → 6-beta-OH-gliclazide [periplasm] | several | - | - | -
6-beta-OH-gliclazide diffusion extracellular to periplasm | 6-beta-OH-gliclazide [extracellular space] ⇌ 6-beta-OH-gliclazide [periplasm] | several | - | - | -
6-hydroxy-fluvastatin-glucuronide diffusion extracellular to periplasm | 6-hydroxy-fluvastatin-glucuronide [extracellular space] ⇌ 6-hydroxy-fluvastatin-glucuronide [periplasm] | several | - | - | -
Glucuronate transport in via proton symport 6-hydroxy-fluvastatin-glucuronide, periplasmatic | 6-hydroxy-fluvastatin-glucuronide [periplasm] + H+ [periplasm] → 6-hydroxy-fluvastatin-glucuronide [cytosol] + H+ [cytosol] | several | - | - | -
beta-glucuronidase reaction product export 6-hydroxy-fluvastatin, periplasmatic | 6-hydroxy-fluvastatin [cytosol] → 6-hydroxy-fluvastatin [periplasm] | several | - | - | -
6-hydroxy-fluvastatin diffusion extracellular to periplasm | 6-hydroxy-fluvastatin [extracellular space] ⇌ 6-hydroxy-fluvastatin [periplasm] | several | - | - | -
7-Aminoclonazepam diffusion extracellular to periplasm | 7-Aminoclonazepam [extracellular space] ⇌ 7-Aminoclonazepam [periplasm] | several | - | - | -
7-Aminoclonazepam transport, reversible, hypothetical reaction, periplasmatic | 7-Aminoclonazepam [periplasm] ⇌ 7-Aminoclonazepam [cytosol] | several | - | - | -
7-beta-OH-gliclazide-glucuronide diffusion extracellular to periplasm | 7-beta-OH-gliclazide-glucuronide [extracellular space] ⇌ 7-beta-OH-gliclazide-glucuronide [periplasm] | several | - | - | -
Glucuronate transport in via proton symport (in),7-beta-OH-gliclazide-glucuronide, periplasmatic | 7-beta-OH-gliclazide-glucuronide [periplasm] + H+ [periplasm] → 7-beta-OH-gliclazide-glucuronide [cytosol] + H+ [cytosol] | several | - | - | -
beta-glucuronidase reaction product export,7-beta-OH-gliclazide, periplasmatic | 7-beta-OH-gliclazide [cytosol] → 7-beta-OH-gliclazide [periplasm] | several | - | - | -
7-beta-OH-gliclazide diffusion extracellular to periplasm | 7-beta-OH-gliclazide [extracellular space] ⇌ 7-beta-OH-gliclazide [periplasm] | several | - | - | -
7-hydroxy-Efavirenz Glucuronide diffusion extracellular to periplasm | 7-hydroxy-Efavirenz Glucuronide [extracellular space] ⇌ 7-hydroxy-Efavirenz Glucuronide [periplasm] | several | - | - | -
Glucuronate transport in via proton symport 7-hydroxy-Efavirenz Glucuronide, periplasmatic | 7-hydroxy-Efavirenz Glucuronide [periplasm] + H+ [periplasm] → 7-hydroxy-Efavirenz Glucuronide [cytosol] + H+ [cytosol] | several | - | - | -
beta-glucuronidase reaction product export 7-hydroxy-Efavirenz, periplasmatic | 7-hydroxy-Efavirenz [cytosol] → 7-hydroxy-Efavirenz [periplasm] | several | - | - | -
7-hydroxy-Efavirenz diffusion extracellular to periplasm | 7-hydroxy-Efavirenz [extracellular space] ⇌ 7-hydroxy-Efavirenz [periplasm] | several | - | - | -
8,14-Dihydroxyefavirenz Glucuronide diffusion extracellular to periplasm | 8,14-Dihydroxyefavirenz Glucuronide [extracellular space] ⇌ 8,14-Dihydroxyefavirenz Glucuronide [periplasm] | several | - | - | -
Glucuronate transport in via proton symport 8 14-Dihydroxyefavirenz Glucuronide, periplasmatic | 8,14-Dihydroxyefavirenz Glucuronide [periplasm] + H+ [periplasm] → 8,14-Dihydroxyefavirenz Glucuronide [cytosol] + H+ [cytosol] | several | - | - | -
beta-glucuronidase reaction product export 8 14-Dihydroxyefavirenz, periplasmatic | 8,14-Dihydroxyefavirenz [cytosol] → 8,14-Dihydroxyefavirenz [periplasm] | several | - | - | -
8,14-Dihydroxyefavirenz diffusion extracellular to periplasm | 8,14-Dihydroxyefavirenz [extracellular space] ⇌ 8,14-Dihydroxyefavirenz [periplasm] | several | - | - | -
8-hydroxy-Efavirenz Glucuronide diffusion extracellular to periplasm | 8-hydroxy-Efavirenz Glucuronide [extracellular space] ⇌ 8-hydroxy-Efavirenz Glucuronide [periplasm] | several | - | - | -
Glucuronate transport in via proton symport 8-hydroxy-Efavirenz Glucuronide, periplasmatic | 8-hydroxy-Efavirenz Glucuronide [periplasm] + H+ [periplasm] → 8-hydroxy-Efavirenz Glucuronide [cytosol] + H+ [cytosol] | several | - | - | -
beta-glucuronidase reaction product export 8-hydroxy-Efavirenz, periplasmatic | 8-hydroxy-Efavirenz [cytosol] → 8-hydroxy-Efavirenz [periplasm] | several | - | - | -
8-hydroxy-Efavirenz diffusion extracellular to periplasm | 8-hydroxy-Efavirenz [extracellular space] ⇌ 8-hydroxy-Efavirenz [periplasm] | several | - | - | -
Acetaminophen glucuronide diffusion extracellular to periplasm | Acetaminophen glucuronide [extracellular space] ⇌ Acetaminophen glucuronide [periplasm] | several | - | - | -
Glucuronate transport in via proton symport Acetaminophen glucuronide, periplasmatic | Acetaminophen glucuronide [periplasm] + H+ [periplasm] → Acetaminophen glucuronide [cytosol] + H+ [cytosol] | several | - | - | -
Acetaminophen Glucuronide diffusion extracellular to periplasm | Acetaminophen Glucuronide [extracellular space] ⇌ Acetaminophen Glucuronide [periplasm] | several | - | - | -
Glucuronate transport in via proton symport Acetaminophen Glucuronide, periplasmatic | Acetaminophen Glucuronide [periplasm] + H+ [periplasm] → Acetaminophen Glucuronide [cytosol] + H+ [cytosol] | several | - | - | -
beta-glucuronidase reaction product export Acetaminophen, periplasmatic | acetaminophen/ paracetamol [cytosol] → acetaminophen/ paracetamol [periplasm] | several | - | - | -
acetaminophen/ paracetamol diffusion extracellular to periplasm | acetaminophen/ paracetamol [extracellular space] ⇌ acetaminophen/ paracetamol [periplasm] | several | - | - | -
Acetyl 4-Aminobenzoylglycine Glucuronide diffusion extracellular to periplasm | Acetyl 4-Aminobenzoylglycine Glucuronide [extracellular space] ⇌ Acetyl 4-Aminobenzoylglycine Glucuronide [periplasm] | several | - | - | -
Glucuronate transport in via proton symport Acetyl 4-Aminobenzoylglycine Glucuronide, periplasmatic | Acetyl 4-Aminobenzoylglycine Glucuronide [periplasm] + H+ [periplasm] → Acetyl 4-Aminobenzoylglycine Glucuronide [cytosol] + H+ [cytosol] | several | - | - | -
beta-glucuronidase reaction product export Acetyl 4-Aminobenzoylglycine, periplasmatic | Acetyl 4-Aminobenzoylglycine [cytosol] → Acetyl 4-Aminobenzoylglycine [periplasm] | several | - | - | -
Acetyl 4-Aminobenzoylglycine diffusion extracellular to periplasm | Acetyl 4-Aminobenzoylglycine [extracellular space] ⇌ Acetyl 4-Aminobenzoylglycine [periplasm] | several | - | - | -
acetate diffusion extracellular to periplasm | Acetate [extracellular space] ⇌ Acetate [periplasm] | several | - | - | -
acetate transporter, periplasmatic | Acetate [periplasm] ⇌ Acetate [cytosol] | several | - | - | -
Adenosine diffusion extracellular to periplasm | Adenosine [extracellular space] ⇌ Adenosine [periplasm] | several | - | - | -
Adenosine Transport Cnt3, periplasmatic | Adenosine [periplasm] + H+ [periplasm] ⇌ Adenosine [cytosol] + H+ [cytosol] | several | - | - | -
Adenosylcobalamin diffusion extracellular to periplasm | Adenosylcobalamin [extracellular space] ⇌ Adenosylcobalamin [periplasm] | several | - | - | -
Adenosylcobalamin transport via ABC system, periplasmatic | Adenosylcobalamin [periplasm] + ATP [cytosol] + H2O [cytosol] → Adenosylcobalamin [cytosol] + ADP [cytosol] + H+ [cytosol] + phosphate [cytosol] | several | - | - | -
4-Hydroxyalprazolam Glucuronide diffusion extracellular to periplasm | 4-Hydroxyalprazolam Glucuronide [extracellular space] ⇌ 4-Hydroxyalprazolam Glucuronide [periplasm] | several | - | - | -
Glucuronate transport in via proton symport 4-Hydroxyalprazolam Glucuronide, periplasmatic | 4-Hydroxyalprazolam Glucuronide [periplasm] + H+ [periplasm] → 4-Hydroxyalprazolam Glucuronide [cytosol] + H+ [cytosol] | several | - | - | -
beta-glucuronidase reaction product export 4-Hydroxyalprazolam, periplasmatic | 4-Hydroxyalprazolam [cytosol] → 4-Hydroxyalprazolam [periplasm] | several | - | - | -
4-Hydroxyalprazolam diffusion extracellular to periplasm | 4-Hydroxyalprazolam [extracellular space] ⇌ 4-Hydroxyalprazolam [periplasm] | several | - | - | -
Alpha-Hydroxyalprazolam Glucuronide diffusion extracellular to periplasm | Alpha-Hydroxyalprazolam Glucuronide [extracellular space] ⇌ Alpha-Hydroxyalprazolam Glucuronide [periplasm] | several | - | - | -
Glucuronate transport in via proton symport Alpha-Hydroxyalprazolam Glucuronide, periplasmatic | Alpha-Hydroxyalprazolam Glucuronide [periplasm] + H+ [periplasm] → Alpha-Hydroxyalprazolam Glucuronide [cytosol] + H+ [cytosol] | several | - | - | -
beta-glucuronidase reaction product export Alpha-Hydroxyalprazolam, periplasmatic | Alpha-Hydroxyalprazolam [cytosol] → Alpha-Hydroxyalprazolam [periplasm] | several | - | - | -
Alpha-Hydroxyalprazolam diffusion extracellular to periplasm | Alpha-Hydroxyalprazolam [extracellular space] ⇌ Alpha-Hydroxyalprazolam [periplasm] | several | - | - | -
Desmethylalfentanil Glucuronide (AM14 Glucuronide) diffusion extracellular to periplasm | Desmethylalfentanil Glucuronide (AM14 Glucuronide) [extracellular space] ⇌ Desmethylalfentanil Glucuronide (AM14 Glucuronide) [periplasm] | several | - | - | -
Glucuronate transport in via proton symport Desmethylalfentanil Glucuronide (AM14 Glucuronide), periplasmatic | Desmethylalfentanil Glucuronide (AM14 Glucuronide) [periplasm] + H+ [periplasm] → Desmethylalfentanil Glucuronide (AM14 Glucuronide) [cytosol] + H+ [cytosol] | several | - | - | -
beta-glucuronidase reaction product export Desmethylalfentanil (AM14), periplasmatic | Desmethylalfentanil (AM14) [cytosol] → Desmethylalfentanil (AM14) [periplasm] | several | - | - | -
Desmethylalfentanil (AM14) diffusion extracellular to periplasm | Desmethylalfentanil (AM14) [extracellular space] ⇌ Desmethylalfentanil (AM14) [periplasm] | several | - | - | -
beta-glucuronidase reaction product export AM1c (cyclosporine), periplasmatic | AM1c (cyclosporine) [cytosol] → AM1c (cyclosporine) [periplasm] | several | - | - | -
AM1c (cyclosporine) diffusion extracellular to periplasm | AM1c (cyclosporine) [extracellular space] ⇌ AM1c (cyclosporine) [periplasm] | several | - | - | -
AM1c-glucuronide (cyclosporine) diffusion extracellular to periplasm | AM1c-glucuronide (cyclosporine) [extracellular space] ⇌ AM1c-glucuronide (cyclosporine) [periplasm] | several | - | - | -
Glucuronate transport in via proton symport AM1c-glucuronide (cyclosporine), periplasmatic | AM1c-glucuronide (cyclosporine) [periplasm] + H+ [periplasm] → AM1c-glucuronide (cyclosporine) [cytosol] + H+ [cytosol] | several | - | - | -
N-(4-Hydroxyphenyl)Propanamide Glucuronide (AM5 Glucuronide) diffusion extracellular to periplasm | N-(4-Hydroxyphenyl)Propanamide Glucuronide (AM5 Glucuronide) [extracellular space] ⇌ N-(4-Hydroxyphenyl)Propanamide Glucuronide (AM5 Glucuronide) [periplasm] | several | - | - | -